Glycine cleavage in Agathobaculum NTUH-O15-33

Genome GCF_033193315.1 (Clostridia); 1 of 5 orthologous groups present.

- Lpd, Dihydrolipoyl dehydrogenase (COG1249; EC 1.8.1.4): RWV98_RS05470 (WP_317864312.1, 638 aa), RWV98_RS10340 (WP_317860567.1, 461 aa), RWV98_RS10400 (WP_317860588.1, 647 aa), RWV98_RS13915 (WP_317861486.1, 456 aa)
Not found in this genome: GcvP1 (COG0403), GcvP2 (COG1003), GcvT (COG0404), GcvH (COG0509)
